L-methionine biosynthesis via de novo pathway in Pseudoxanthomonas suwonensis 11-1

Class: Amino-acid biosynthesis. Proteins placed by automatic annotation (unreviewed entries).

Sub-pathway: L-homoserine from L-aspartate
Step 1 of 3: aspartate kinase (EC 2.7.2.4); homoserine dehydrogenase (EC 1.1.1.3). Genes: Psesu_1249 (E6WSE8)
  L-aspartate + ATP = 4-phospho-L-aspartate + ADP [RHEA:23776]
  L-homoserine + NAD(+) = L-aspartate 4-semialdehyde + NADH + H(+) [RHEA:15757]
  L-homoserine + NADP(+) = L-aspartate 4-semialdehyde + NADPH + H(+) [RHEA:15761]
Step 2 of 3: aspartate-semialdehyde dehydrogenase (EC 1.2.1.11). Genes: asd (Psesu_1947, E6WU64)
  L-aspartate 4-semialdehyde + phosphate + NADP(+) = 4-phospho-L-aspartate + NADPH + H(+) [RHEA:24284]
Step 3 of 3: homoserine dehydrogenase (EC 1.1.1.3). Genes: Psesu_0760 (E6WRF5)
  L-homoserine + NAD(+) = L-aspartate 4-semialdehyde + NADH + H(+) [RHEA:15757]
  L-homoserine + NADP(+) = L-aspartate 4-semialdehyde + NADPH + H(+) [RHEA:15761]

Sub-pathway: L-methionine from L-homocysteine (MetE route)
Step 1 of 1: 5-methyltetrahydropteroyltriglutamate--homocysteine S-methyltransferase (EC 2.1.1.14). Genes: metE (Psesu_2487, E6WWB1)
  5-methyltetrahydropteroyltri-L-glutamate + L-homocysteine = tetrahydropteroyltri-L-glutamate + L-methionine [RHEA:21196]

Sub-pathway: L-methionine from L-homocysteine (MetH route)
Step 1 of 1: methionine synthase (EC 2.1.1.13). Genes: Psesu_1799 (E6WTZ2)
  (6S)-5-methyl-5,6,7,8-tetrahydrofolate + L-homocysteine = (6S)-5,6,7,8-tetrahydrofolate + L-methionine [RHEA:11172]

Not placed at a step:
Other members. Genes: Psesu_0811 (E6WQZ2)
